Vesicle trafficking > exocytic trafficking > exocytosis regulation > Exocyst-associated SCD complex
Manihot esculenta, MapMan bin assignment (MapMan store resource 540)

Identifier: 22.4.2.1
Parent bin: Vesicle trafficking > exocytic trafficking > exocytosis regulation
Child terms with annotated genes: Vesicle trafficking > exocytic trafficking > exocytosis regulation > Exocyst-associated SCD complex > component SCD1 (1); Vesicle trafficking > exocytic trafficking > exocytosis regulation > Exocyst-associated SCD complex > component SCD2 (4)

Vesicle trafficking > exocytic trafficking > exocytosis regulation > Exocyst-associated SCD complex > component SCD1 (1):
- LOC110624442 (DENN domain and WD repeat-containing protein SCD1)

Vesicle trafficking > exocytic trafficking > exocytosis regulation > Exocyst-associated SCD complex > component SCD2 (4):
- LOC110600055 (coiled-coil domain-containing protein SCD2)
- LOC110617524 (coiled-coil domain-containing protein SCD2)
- LOC110620449 (coiled-coil domain-containing protein SCD2)
- LOC110623424 (coiled-coil domain-containing protein SCD2)
